D-alanine biosynthesis in Propionispora vibrioides

Class: Amino-acid biosynthesis. Proteins placed by automatic annotation (unreviewed entries).

Sub-pathway: D-alanine from L-alanine
Step 1 of 1: alanine racemase (EC 5.1.1.1). Genes: SAMN04490178_12220 (A0A1H8XC77)
  L-alanine = D-alanine [RHEA:20249]
